Chorismate biosynthesis

Organism: Dioscorea rotundata
Source: Plant Reactome R-DRO-1119430; GO: chorismate biosynthetic process (GO:0009423)

Inferred computationally, by protein orthology, from the curated rice pathway; names of forms and residue numbers follow that pathway's proteins.

Part of: Amino acid biosynthesis

Steps in order:

Reaction 1: shikimate-kinase
SKM + ATP -> SKMP + ADP
Compartment: plastid stroma
Catalyst: Shikimate kinase, shikimate kinase activity (EC 2.7.1.71)
Where:
  SKM = shikimic acid
  SKMP = 3-phosphoshikimic acid
  Shikimate kinase = any of Homologues of shikimate kinase (LOC_OS04G54800.1), LOC120258134, LOC120258022
  Homologues of shikimate kinase (LOC_OS04G54800.1) = any of LOC120262512, LOC120260906
Leads to: step 2

Reaction 2: 3-phosphoshikimate 1-carboxyvinyltransferase
SKMP + PEP -> 5-enolpyruvyl-shikimate-3-phosphate + Pi
Compartment: plastid stroma
Catalyst: DRNTG_25506, 3-phosphoshikimate 1-carboxyvinyltransferase activity (EC 2.5.1.19)
Where:
  PEP = phosphonatoenolpyruvate
  5-enolpyruvyl-shikimate-3-phosphate = 5-O-(1-carboxyvinyl)-3-phosphoshikimic acid
Leads to: step 3

Reaction 3: Chorismate synthase
5-enolpyruvyl-shikimate-3-phosphate + Pi -> CRSM
Compartment: plastid stroma
Catalyst: LOC120275427, chorismate synthase activity (EC 4.2.3.5)
Where:
  CRSM = chorismic acid

Reaction 4: 2-dehydro-3-deoxyphosphoheptonate aldolase
D-erythrose-4-phosphate + H2O + PEP -> 3-deoxy-D-arabino-heptulosonate-7-phosphate + Pi
Compartment: plastid stroma
Catalyst: 3-deoxy-7-phosphoheptulonate synthase, 3-deoxy-7-phosphoheptulonate synthase activity (EC 2.5.1.54)
Where:
  3-deoxy-D-arabino-heptulosonate-7-phosphate = 7-phospho-2-dehydro-3-deoxy-D-arabino-heptonic acid
  3-deoxy-7-phosphoheptulonate synthase = any of Homologues of phospho-2-dehydro-3-deoxyheptonate aldolase (LOC_OS03G27230.1), LOC120259566
  Homologues of phospho-2-dehydro-3-deoxyheptonate aldolase (LOC_OS03G27230.1) = any of LOC120261330, LOC120249778
Leads to: step 5

Reaction 5: 3-dehydroquinate synthase
3-deoxy-D-arabino-heptulosonate-7-phosphate -> 3DHQ + Pi
Compartment: plastid stroma
Catalyst: LOC120262153, 3-dehydroquinate synthase activity (EC 4.2.3.4)
Where:
  3DHQ = 3-dehydroquinate

Members (10): DRNTG_25506, LOC120249778, LOC120258022, LOC120258134, LOC120259566, LOC120260906, LOC120261330, LOC120262153, LOC120262512, LOC120275427